MapMan bin: Multi-process regulation > SnRK1-kinase regulatory system > SnRK1 protein kinase complex
Species: Tarenaya hassleriana
Database: MapMan bin assignment (PLAZA 5.0)
Identifier: 27.3.1
Parent bin: Multi-process regulation > SnRK1-kinase regulatory system
Child terms with annotated genes: Multi-process regulation > SnRK1-kinase regulatory system > SnRK1 protein kinase complex > catalytic subunit alpha (3); Multi-process regulation > SnRK1-kinase regulatory system > SnRK1 protein kinase complex > regulatory subunit beta (4); Multi-process regulation > SnRK1-kinase regulatory system > SnRK1 protein kinase complex > regulatory subunit gamma (3); Multi-process regulation > SnRK1-kinase regulatory system > SnRK1 protein kinase complex > regulatory subunit betagamma (4)

Multi-process regulation > SnRK1-kinase regulatory system > SnRK1 protein kinase complex > catalytic subunit alpha (3):
THA.LOC104805487, THA.LOC104821014, THA.LOC104822350

Multi-process regulation > SnRK1-kinase regulatory system > SnRK1 protein kinase complex > regulatory subunit beta (4):
- THA.LOC104800588
- THA.LOC104810958
- THA.LOC104812784
- THA.LOC104814479

Multi-process regulation > SnRK1-kinase regulatory system > SnRK1 protein kinase complex > regulatory subunit gamma (3):
THA.LOC104821515, THA.LOC104825014, THA.LOC104822927

Multi-process regulation > SnRK1-kinase regulatory system > SnRK1 protein kinase complex > regulatory subunit betagamma (4):
THA.LOC104805883, THA.LOC104820842, THA.LOC104802551, THA.LOC104821769
